Regulon: Spipo3G0071500 targets
Species: Spirodela polyrhiza
Database: PlantRegMap
Method: promoter scan with the factor's binding motif, no further support

Genes with the motif in their promoter (73):
Spipo0G0045700, Spipo0G0133200, Spipo0G0162000, Spipo0G0190400, Spipo10G0014800, Spipo10G0022600, Spipo10G0022900, Spipo10G0024300, Spipo10G0025100, Spipo11G0032000, Spipo11G0050200, Spipo11G0058200, Spipo12G0039800, Spipo12G0048700, Spipo14G0012800, Spipo14G0039500, Spipo14G0055200, Spipo14G0059300, Spipo16G0027300, Spipo16G0042500, Spipo16G0042600, Spipo16G0055400, Spipo17G0001600, Spipo17G0002300, Spipo17G0048200,
Spipo18G0010700, Spipo18G0019300, Spipo18G0019400, Spipo19G0027900, Spipo1G0017500, Spipo1G0026800, Spipo1G0035700, Spipo1G0114400, Spipo20G0025000, Spipo20G0031400, Spipo21G0031500, Spipo21G0034800, Spipo22G0009400, Spipo22G0024800, Spipo22G0036300, Spipo23G0029400, Spipo24G0023000, Spipo28G0004200, Spipo28G0025000, Spipo29G0007700, Spipo29G0027000, Spipo2G0005900, Spipo2G0037100, Spipo2G0037200, Spipo2G0125400,
Spipo30G0008100, Spipo32G0001700, Spipo3G0009100, Spipo3G0021500, Spipo3G0022500, Spipo3G0028000, Spipo3G0044900, Spipo3G0064500, Spipo4G0038100, Spipo4G0040600, Spipo4G0047500, Spipo4G0069900, Spipo4G0114900, Spipo6G0021700, Spipo6G0041400, Spipo6G0050400, Spipo6G0061400, Spipo6G0076600, Spipo7G0032600, Spipo8G0017100, Spipo8G0054100, Spipo9G0006500, Spipo9G0062400
